One subsystem of AGORA2 Proteus vulgaris FDAARGOS 556, a genome-scale metabolic model of Proteus vulgaris FDAARGOS 556, version 2.01: 5 reactions and 8 genes.
Reactions are grouped by the subsystem they have in other AGORA2 strains.

reaction | equation | compartment | EC | gene rule | PMID
Formate Dehydrogenase | Formate + NAD+ → CO2 + NADH | cytoplasm | 1.2.1.2 | Proteus_vulgaris_FDAARGOS_556__.RAST.CDS.3442 or Proteus_vulgaris_FDAARGOS_556__.RAST.CDS.3441 or Proteus_vulgaris_FDAARGOS_556__.RAST.CDS.3439 or Proteus_vulgaris_FDAARGOS_556__.RAST.CDS.3440 or Proteus_vulgaris_FDAARGOS_556__.RAST.CDS.3443 | -
Glyoxylate synthase, reversible | CoA + H+ + L-malate ⇌ Acetyl-CoA + glyoxylate + H2O | cytoplasm | 2.3.3.9 | Proteus_vulgaris_FDAARGOS_556__.RAST.CDS.3115 | -
Glycolate dehydrogenase (NAD) | glyoxylate + H+ + NADH → glycolate + NAD+ | cytoplasm | 1.1.1.26 | Proteus_vulgaris_FDAARGOS_556__.RAST.CDS.2429 and Proteus_vulgaris_FDAARGOS_556__.RAST.CDS.2429 | -
Glycolate Dehydrogenase (NADP) | glyoxylate + H+ + NADPH → glycolate + NADP+ | cytoplasm | 1.1.1.79 | Proteus_vulgaris_FDAARGOS_556__.RAST.CDS.2429 and Proteus_vulgaris_FDAARGOS_556__.RAST.CDS.2429 | -
Phosphoglycolate Phosphatase | 2-phosphonatoglycolate(3-) + H2O → glycolate + phosphate | cytoplasm | 3.1.3.18 | Proteus_vulgaris_FDAARGOS_556__.RAST.CDS.3382 | -

Genes: Proteus_vulgaris_FDAARGOS_556__.RAST.CDS.3442, Proteus_vulgaris_FDAARGOS_556__.RAST.CDS.3441, Proteus_vulgaris_FDAARGOS_556__.RAST.CDS.3439, Proteus_vulgaris_FDAARGOS_556__.RAST.CDS.3440, Proteus_vulgaris_FDAARGOS_556__.RAST.CDS.3443, Proteus_vulgaris_FDAARGOS_556__.RAST.CDS.3115, Proteus_vulgaris_FDAARGOS_556__.RAST.CDS.2429, Proteus_vulgaris_FDAARGOS_556__.RAST.CDS.3382

Subsystem: Glyoxylate and dicarboxylate metabolism